Histidine metabolism - Charadrius vociferus (killdeer)
KEGG pathway cvf00340
Organism: Charadrius vociferus (killdeer) (Eukaryotes > Animals > Birds > other Neoaves)
Genes are placed on KEGG's reference pathway by orthology. The organism may not use every step.
Class: Metabolism > Amino acid metabolism

## Histidine degradation, histidine => N-formiminoglutamate => glutamate (module M00045, complete in this genome)
(1) L-Histidine => Urocanate. L-Histidine <=> Urocanate + Ammonia (R01168, EC 4.3.1.3). Catalysed by histidine ammonia-lyase: HAL (104284279).
(2) Urocanate => 4-Imidazolone-5-propanoate. 4-Imidazolone-5-propanoate <=> Urocanate + H2O (R02914, EC 4.2.1.49). Catalysed by urocanate hydratase: UROC1 (104290740).
(3) 4-Imidazolone-5-propanoate => N-Formimino-L-glutamate. 4-Imidazolone-5-propanoate + H2O <=> N-Formimino-L-glutamate (R02288, EC 3.5.2.7). Catalysed by imidazolonepropionase: AMDHD1 (104284317).
(4) N-Formimino-L-glutamate => N-Formyl-L-glutamate. Reaction R02286. No gene is listed for this step.
(5) N-Formyl-L-glutamate => L-Glutamate. Reaction R00525. No gene is listed for this step.
Alternative to steps 4-5: N-Formimino-L-glutamate <=> L-Glutamate. 5-Formiminotetrahydrofolate + L-Glutamate <=> Tetrahydrofolate + N-Formimino-L-glutamate (R02287, EC 2.1.2.5). Catalysed by glutamate formiminotransferase / formiminotetrahydrofolate cyclodeaminase: FTCD (104292085), 104293790.

## Further reactions
beta-Alanyl-N(pi)-methyl-L-histidine => N(pi)-Methyl-L-histidine. beta-Alanyl-N(pi)-methyl-L-histidine + H2O <=> beta-Alanine + N(pi)-Methyl-L-histidine (R03288, EC 3.4.13.20). Catalysed by beta-Ala-His dipeptidase: CNDP1 (104287197).
Imidazole-4-acetaldehyde => Imidazole-4-acetate. Imidazole-4-acetaldehyde + NAD+ + H2O <=> Imidazole-4-acetate + NADH + H+ (R04065, EC 1.2.1.3). Catalysed by aldehyde dehydrogenase (NAD+): ALDH2 (104282223), 104284374, 104284405; aldehyde dehydrogenase family 9 member A1: ALDH9A1 (104293413); aldehyde dehydrogenase family 7 member A1: ALDH7A1 (104294242).
N-Formyl-L-aspartate => L-Aspartate. N-Formyl-L-aspartate + H2O <=> Formate + L-Aspartate (R00526, EC 3.5.1.15). Catalysed by aspartoacylase: ASPA (104284377).
Carnosine => L-Histidine. Carnosine + H2O <=> beta-Alanine + L-Histidine (R01166, EC 3.4.13.18, 3.4.13.20). Catalysed by beta-Ala-His dipeptidase: CNDP1; cytosolic nonspecific dipeptidase: CNDP2 (104287196).
L-Histidine => Histamine. L-Histidine <=> Histamine + CO2 (R01167, EC 4.1.1.22). Catalysed by histidine decarboxylase: HDC (104287458).
Histamine => N-Methylhistamine. S-Adenosyl-L-methionine + Histamine <=> S-Adenosyl-L-homocysteine + N-Methylhistamine (R02155, EC 2.1.1.8). Catalysed by histamine N-methyltransferase: 104292343.
N-Methylhistamine => Methylimidazole acetaldehyde. N-Methylhistamine + H2O + Oxygen <=> Methylimidazole acetaldehyde + Ammonia + Hydrogen peroxide (R04674, EC 1.4.3.4). Catalysed by monoamine oxidase: 104293757, 104293764.
Methylimidazole acetaldehyde => Methylimidazoleacetic acid. Methylimidazole acetaldehyde + NAD+ + H2O <=> Methylimidazoleacetic acid + NADH + H+ (R04996, EC 1.2.1.5). Catalysed by aldehyde dehydrogenase (NAD(P)+): 104293649, 104293650.
Carnosine => beta-Alanyl-N(pi)-methyl-L-histidine. S-Adenosyl-L-methionine + Carnosine <=> S-Adenosyl-L-homocysteine + beta-Alanyl-N(pi)-methyl-L-histidine (R02144, EC 2.1.1.22). Catalysed by carnosine N-methyltransferase: CARNMT1 (104288843); carnosine N-methyltransferase: 104292344.

## Compounds on the reference map, across all species
L-Glutamate; 2-Oxoglutarate; L-Aspartate; 5-Phospho-alpha-D-ribose 1-diphosphate; L-Histidine; Carnosine; Histamine; N-Formimino-L-glutamate; Urocanate; L-Histidinol; N-Formyl-L-aspartate; N-Formyl-L-glutamate; L-Histidinol phosphate; N(pi)-Methyl-L-histidine; beta-Alanyl-N(pi)-methyl-L-histidine; 3-(Imidazol-4-yl)-2-oxopropyl phosphate; L-Histidinal; 1-(5-Phospho-D-ribosyl)-ATP; Phosphoribosyl-AMP; Imidazole-4-acetate; Imidazol-5-yl-pyruvate; N-Formimino-L-aspartate; 4-Imidazolone-5-propanoate; 1-(5-Phosphoribosyl)imidazole-4-acetate; D-erythro-1-(Imidazol-4-yl)glycerol 3-phosphate; 1-(5'-Phosphoribosyl)-5-amino-4-imidazolecarboxamide; 5-(5-Phospho-D-ribosylaminoformimino)-1-(5-phosphoribosyl)-imidazole-4-carboxamide; N-(5'-Phospho-D-1'-ribulosylformimino)-5-amino-1-(5''-phospho-D-ribosyl)-4-imidazolecarboxamide; N-Methylhistamine; Imidazole-4-acetaldehyde; (1-Ribosylimidazole)-4-acetate; 4-Imidazolone-5-acetate; 4-(beta-Acetylaminoethyl)imidazole; Hydantoin-5-propionate; Imidazole lactate; Ergothioneine; Thiourocanic acid; 4-Oxoglutaramate; Hercynine; Methylimidazole acetaldehyde; Methylimidazoleacetic acid; N-Carbamyl-L-glutamate; Isoglutamine; Formylisoglutamine; Dihydrourocanate; S-(Hercyn-2-yl)-L-cysteine S-oxide; gamma-L-Glutamyl-S-(hercyn-2-yl)-L-cysteine S-oxide

## Modules complete in this genome
Histidine degradation, histidine => N-formiminoglutamate => glutamate (M00045)

## Related pathways
Pentose phosphate pathway; Purine metabolism; Alanine, aspartate and glutamate metabolism
